Pathway: Cysteine and methionine metabolism - Mucilaginibacter jinjuensis
KEGG pathway mjj00270
Organism: Mucilaginibacter jinjuensis (Prokaryotes > Bacteria > Bacteroidota > Mucilaginibacter)
Derived from the reference map by orthology, which does not show that the pathway is active here.
Class: Metabolism > Amino acid metabolism

Methionine degradation (module M00035, complete in this genome):
(1) L-Methionine => S-Adenosyl-L-methionine. Orthophosphate + Diphosphate + S-Adenosyl-L-methionine <=> ATP + L-Methionine + H2O (R00177, EC 2.5.1.6). Catalysed by S-adenosylmethionine synthetase: metK (PQO05_02275).
(2) S-Adenosyl-L-methionine => S-Adenosyl-L-homocysteine. S-Adenosyl-L-methionine + DNA cytosine <=> S-Adenosyl-L-homocysteine + 5-Methylcytosine in DNA (R04858, EC 2.1.1.37). Catalysed by DNA (cytosine-5)-methyltransferase 1: PQO05_07575.
(3) S-Adenosyl-L-homocysteine => L-Homocysteine. S-Adenosyl-L-homocysteine + H2O <=> Adenosine + L-Homocysteine (R00192, EC 3.13.2.1). Catalysed by adenosylhomocysteinase: ahcY (PQO05_01395).
(4) L-Serine + L-Homocysteine => L-Cystathionine. L-Serine + L-Homocysteine <=> L-Cystathionine + H2O (R01290, EC 4.2.1.22). Catalysed by cystathionine beta-synthase: PQO05_19475.

Cysteine biosynthesis, serine => cysteine (module M00021, complete in this genome):
(1) L-Serine <=> O-Acetyl-L-serine. L-Serine + Acetyl-CoA <=> O-Acetyl-L-serine + CoA (R00586, EC 2.3.1.30). Catalysed by serine O-acetyltransferase: PQO05_18475.
(2) O-Acetyl-L-serine + Hydrogen sulfide => L-Cysteine. O-Acetyl-L-serine + Hydrogen sulfide <=> L-Cysteine + Acetate (R00897, EC 2.5.1.47). Catalysed by cysteine synthase: PQO05_09155.

Methionine biosynthesis, aspartate => homoserine => methionine (module M00017, partly present):
(1) L-Aspartate => 4-Phospho-L-aspartate. ATP + L-Aspartate <=> ADP + 4-Phospho-L-aspartate (R00480, EC 2.7.2.4). Catalysed by aspartate kinase: PQO05_13740, PQO05_15790, PQO05_16110; bifunctional aspartokinase / homoserine dehydrogenase 1: thrA (PQO05_25925).
(2) 4-Phospho-L-aspartate => L-Aspartate 4-semialdehyde. L-Aspartate 4-semialdehyde + Orthophosphate + NADP+ <=> 4-Phospho-L-aspartate + NADPH + H+ (R02291, EC 1.2.1.11). Catalysed by aspartate-semialdehyde dehydrogenase: PQO05_23450.
(3) L-Aspartate 4-semialdehyde <=> L-Homoserine. L-Homoserine + NAD+ <=> L-Aspartate 4-semialdehyde + NADH + H+ (R01773, EC 1.1.1.3). Catalysed by bifunctional aspartokinase / homoserine dehydrogenase 1: thrA. Alternatively: L-Homoserine + NADP+ <=> L-Aspartate 4-semialdehyde + NADPH + H+ (R01775, EC 1.1.1.3). Catalysed by bifunctional aspartokinase / homoserine dehydrogenase 1: thrA.
(4) L-Homoserine <=> O-Succinyl-L-homoserine. Succinyl-CoA + L-Homoserine <=> CoA + O-Succinyl-L-homoserine (R01777, EC 2.3.1.46). Catalysed by homoserine O-acetyltransferase/O-succinyltransferase: metX (PQO05_14600).
(5) O-Succinyl-L-homoserine => L-Cystathionine. O-Succinyl-L-homoserine + L-Cysteine <=> L-Cystathionine + Succinate (R03260, EC 2.5.1.48). Catalysed by cystathionine gamma-synthase: PQO05_14615.
(6) From the product of step 3: L-Homoserine => O-Phospho-L-homoserine. ATP + L-Homoserine <=> ADP + O-Phospho-L-homoserine (R01771, EC 2.7.1.39). Catalysed by homoserine kinase: PQO05_25920.
(7) O-Phospho-L-homoserine => L-Cystathionine. Reaction R13363. No gene is listed for this step.
(8) L-Cystathionine => L-Homocysteine. Reaction R01286. No gene is listed for this step.
(9) L-Homocysteine => L-Methionine. 5-Methyltetrahydrofolate + L-Homocysteine <=> Tetrahydrofolate + L-Methionine (R00946, EC 2.1.1.13). Catalysed by 5-methyltetrahydrofolate--homocysteine methyltransferase: metH (PQO05_25890). Alternatively: 5-Methyltetrahydropteroyltri-L-glutamate + L-Homocysteine <=> Tetrahydropteroyltri-L-glutamate + L-Methionine (R04405, EC 2.1.1.14). Catalysed by 5-methyltetrahydropteroyltriglutamate--homocysteine methyltransferase: metE (PQO05_17015).

Further reactions:
* L-Cystathionine <=> L-Cysteine. L-Cystathionine + H2O <=> L-Cysteine + Ammonia + 2-Oxobutanoate (R01001, EC 4.4.1.1). Catalysed by cystathionine gamma-lyase: PQO05_15705.
* Methanethiol => L-Methionine. O-Acetyl-L-homoserine + Methanethiol <=> L-Methionine + Acetate (R00651, EC 2.5.1.49). Catalysed by O-acetylhomoserine (thiol)-lyase: PQO05_12285, PQO05_14605.
* L-Homoserine => O-Acetyl-L-homoserine. Acetyl-CoA + L-Homoserine <=> CoA + O-Acetyl-L-homoserine (R01776, EC 2.3.1.31). Catalysed by homoserine O-acetyltransferase/O-succinyltransferase: metX.
* O-Acetyl-L-homoserine => L-Homocysteine. O-Acetyl-L-homoserine + Hydrogen sulfide <=> L-Homocysteine + Acetate (R01287, EC 2.5.1.49). Catalysed by O-acetylhomoserine (thiol)-lyase: PQO05_12285, PQO05_14605.
* O-Acetyl-L-homoserine => L-Homocysteine. O-Acetyl-L-homoserine + Thiosulfate + Thioredoxin + H+ <=> L-Homocysteine + Sulfite + Thioredoxin disulfide + Acetate (R02026). Catalysed by cystathionine gamma-synthase: PQO05_14615; O-acetylhomoserine (thiol)-lyase: PQO05_12285, PQO05_14605.
* O-Acetyl-L-homoserine => L-Cystathionine. O-Acetyl-L-homoserine + L-Cysteine <=> L-Cystathionine + Acetate (R03217, EC 2.5.1.48). Catalysed by cystathionine gamma-synthase: PQO05_14615.
* O-Succinyl-L-homoserine => 2-Oxobutanoate. O-Succinyl-L-homoserine + H2O <=> 2-Oxobutanoate + Succinate + Ammonia (R00999, EC 2.5.1.48). Catalysed by cystathionine gamma-synthase: PQO05_14615.
* 2-Oxobutanoate <=> (S)-2-Aminobutanoate. (S)-2-Aminobutanoate + 2-Oxoglutarate <=> 2-Oxobutanoate + L-Glutamate (R10991, EC 2.6.1.42). Catalysed by branched-chain amino acid aminotransferase: PQO05_02825.
* O-Succinyl-L-homoserine => L-Homocysteine. O-Succinyl-L-homoserine + Hydrogen sulfide <=> L-Homocysteine + Succinate (R01288, EC 2.5.1.48). Catalysed by cystathionine gamma-synthase: PQO05_14615.
* L-Cysteine <=> Pyruvate. L-Cysteine + H2O <=> Hydrogen sulfide + Pyruvate + Ammonia (R00782, EC 4.4.1.1). Catalysed by cystathionine gamma-lyase: PQO05_15705.
* 3-Sulfino-L-alanine => 3-Sulfinylpyruvate. 3-Sulfino-L-alanine + 2-Oxoglutarate <=> 3-Sulfinylpyruvate + L-Glutamate (R02619, EC 2.6.1.1). Catalysed by aspartate aminotransferase: PQO05_15085, PQO05_19890.
* Mercaptopyruvate => Pyruvate. Mercaptopyruvate + Thioredoxin <=> Hydrogen sulfide + Pyruvate + Thioredoxin disulfide (R03105, EC 2.8.1.2). Catalysed by thiosulfate/3-mercaptopyruvate sulfurtransferase: PQO05_03495.
* L-Cysteine <=> Mercaptopyruvate. L-Cysteine + 2-Oxoglutarate <=> Mercaptopyruvate + Glutamate (R00896, EC 2.6.1.1). Catalysed by aspartate aminotransferase: PQO05_15085, PQO05_19890.
* L-Cysteate <=> 3-Sulfopyruvate. L-Cysteate + 2-Oxoglutarate <=> 3-Sulfopyruvate + L-Glutamate (R02433, EC 2.6.1.1). Catalysed by aspartate aminotransferase: PQO05_15085, PQO05_19890.
* L-Cysteine <=> D-Cysteine (R00903, EC 5.1.1.10). Catalysed by amino-acid racemase: PQO05_20555.
* L-Cystine => Thiocysteine. L-Cystine + H2O <=> Pyruvate + Ammonia + Thiocysteine (R02408, EC 4.4.1.1). Catalysed by cystathionine gamma-lyase: PQO05_15705.
* L-Serine => Dehydroalanine. L-Serine <=> Dehydroalanine + H2O (R00590, EC 4.3.1.17). Catalysed by L-serine dehydratase: PQO05_02780.
* O-Phospho-L-serine <=> 3-Phosphonooxypyruvate. O-Phospho-L-serine + 2-Oxoglutarate <=> 3-Phosphonooxypyruvate + L-Glutamate (R04173, EC 2.6.1.52). Catalysed by phosphoserine aminotransferase: serC (PQO05_16345).
* 3-Phosphonooxypyruvate <=> 3-Phospho-D-glycerate. 3-Phospho-D-glycerate + NAD+ <=> 3-Phosphonooxypyruvate + NADH + H+ (R01513, EC 1.1.1.95). Catalysed by D-3-phosphoglycerate dehydrogenase / 2-oxoglutarate reductase: PQO05_02850, PQO05_16340, PQO05_25565.
* O-Phospho-L-serine => L-Cysteine. O-Phospho-L-serine + Hydrogen sulfide <=> L-Cysteine + Orthophosphate (R07274, EC 2.5.1.47). Catalysed by cysteine synthase: PQO05_09155.
* L-Methionine S-oxide => L-Methionine. L-Methionine + Thioredoxin disulfide + H2O <=> L-Methionine S-oxide + Thioredoxin (R02025, EC 1.8.4.14). Catalysed by L-methionine (R)-S-oxide reductase: PQO05_16325.

Modules complete in this genome:
* Cysteine biosynthesis, serine => cysteine (M00021)
* Methionine degradation (M00035)
* Cysteine biosynthesis, homocysteine + serine => cysteine (M00338)
